Pathway: Peptidoglycan biosynthesis - Streptococcus viridans
KEGG pathway svf00550
Organism: Streptococcus viridans (Prokaryotes > Bacteria > Bacilli > Streptococcus)
Genes are placed on KEGG's reference pathway by orthology. The organism may not use every step.
Class: Metabolism > Glycan biosynthesis and metabolism

Peptidoglycan is a macromolecule made of long aminosugar strands cross-linked by short peptides. It forms the cell wall in bacteria surrounding the cytoplasmic membrane. The glycan strands are typically comprised of repeating N-acetylglucosamine (GlcNAc) and N-acetylmuramic acid (MurNAc) disaccharides. Each MurNAc is linked to a peptide of three to five amino acid residues. Disaccharide subunits are first assembled on the cytoplasmic side of the bacterial membrane on a polyisoprenoid anchor (lipid I and II). Polymerization of disaccharide subunits by transglycosylases and cross-linking of glycan strands by transpeptidases occur on the other side of the membrane. Bacterial cell wall biosynthesis inhibitors form a major class of antibiotics.

## Reactions
* UDP-N-acetyl-alpha-D-glucosamine => UDP-N-acetyl-3-(1-carboxyvinyl)-D-glucosamine. Phosphoenolpyruvate + UDP-N-acetyl-alpha-D-glucosamine <=> UDP-N-acetyl-3-(1-carboxyvinyl)-D-glucosamine + Orthophosphate (R00660, EC 2.5.1.7). Catalysed by UDP-N-acetylglucosamine 1-carboxyvinyltransferase: murA (NCTC3166_00748), murZ (NCTC3166_01227).
* UDP-N-acetyl-3-(1-carboxyvinyl)-D-glucosamine => UDP-N-acetylmuramate. UDP-N-acetylmuramate + NAD+ <=> UDP-N-acetyl-3-(1-carboxyvinyl)-D-glucosamine + NADH + H+ (R03191, EC 1.3.1.98). Catalysed by UDP-N-acetylmuramate dehydrogenase: murB (NCTC3166_01269).
* UDP-N-acetylmuramate => UDP-N-acetylmuramoyl-L-alanine. ATP + UDP-N-acetylmuramate + L-Alanine <=> ADP + Orthophosphate + UDP-N-acetylmuramoyl-L-alanine (R03193, EC 6.3.2.8). Catalysed by UDP-N-acetylmuramate--alanine ligase: murC (NCTC3166_01539).
* UDP-N-acetylmuramoyl-L-alanine => UDP-N-acetylmuramoyl-L-alanyl-D-glutamate. ATP + UDP-N-acetylmuramoyl-L-alanine + D-Glutamate <=> ADP + Orthophosphate + UDP-N-acetylmuramoyl-L-alanyl-D-glutamate (R02783, EC 6.3.2.9). Catalysed by UDP-N-acetylmuramoylalanine--D-glutamate ligase: murD (NCTC3166_00585).
* UDP-N-acetylmuramoyl-L-alanyl-D-glutamate => UDP-N-acetylmuramoyl-L-alanyl-gamma-D-glutamyl-L-lysine. ATP + UDP-N-acetylmuramoyl-L-alanyl-D-glutamate + L-Lysine <=> ADP + Orthophosphate + UDP-N-acetylmuramoyl-L-alanyl-gamma-D-glutamyl-L-lysine (R02786, EC 6.3.2.7). Catalysed by UDP-N-acetylmuramoyl-L-alanyl-D-glutamate-L-lysine ligase: murE (NCTC3166_01492).
* UDP-N-acetylmuramoyl-L-alanyl-gamma-D-glutamyl-L-lysine + D-Alanyl-D-alanine => UDPMurNAc(oyl-L-Ala-D-gamma-Glu-L-Lys-D-Ala-D-Ala). ATP + UDP-N-acetylmuramoyl-L-alanyl-gamma-D-glutamyl-L-lysine + D-Alanyl-D-alanine <=> ADP + Orthophosphate + UDPMurNAc(oyl-L-Ala-D-gamma-Glu-L-Lys-D-Ala-D-Ala) (R04573, EC 6.3.2.10). Catalysed by UDP-N-acetylmuramoyl-tripeptide--D-alanyl-D-alanine ligase: murF (NCTC3166_00675).
* UDPMurNAc(oyl-L-Ala-D-gamma-Glu-L-Lys-D-Ala-D-Ala) + di-trans,poly-cis-Undecaprenyl phosphate => MurAc(oyl-L-Ala-D-gamma-Glu-L-Lys-D-Ala-D-Ala)-diphospho-undecaprenol. UDPMurNAc(oyl-L-Ala-D-gamma-Glu-L-Lys-D-Ala-D-Ala) + di-trans,poly-cis-Undecaprenyl phosphate <=> UMP + MurAc(oyl-L-Ala-D-gamma-Glu-L-Lys-D-Ala-D-Ala)-diphospho-undecaprenol (R05629, EC 2.7.8.13). Catalysed by phospho-N-acetylmuramoyl-pentapeptide-transferase: mraY (NCTC3166_00493).
* MurAc(oyl-L-Ala-D-gamma-Glu-L-Lys-D-Ala-D-Ala)-diphospho-undecaprenol => Undecaprenyl-diphospho-N-acetylmuramoyl-(N-acetylglucosamine)-L-alanyl-gamma-D-glutamyl-L-lysyl-D-alanyl-D-alanine. MurAc(oyl-L-Ala-D-gamma-Glu-L-Lys-D-Ala-D-Ala)-diphospho-undecaprenol + UDP-N-acetyl-alpha-D-glucosamine <=> Undecaprenyl-diphospho-N-acetylmuramoyl-(N-acetylglucosamine)-L-alanyl-gamma-D-glutamyl-L-lysyl-D-alanyl-D-alanine + UDP (R05662, EC 2.4.1.227). Catalysed by UDP-N-acetylglucosamine--N-acetylmuramyl-(pentapeptide) pyrophosphoryl-undecaprenol N-acetylglucosamine transferase: murG (NCTC3166_00586).
* Undecaprenyl-diphospho-N-acetylmuramoyl-(N-acetylglucosamine)-L-alanyl-gamma-D-glutamyl-L-lysyl-D-alanyl-D-alanine => Undecaprenyl-diphospho-N-acetylmuramoyl-(N-acetylglucosamine)-L-alanyl-D-isoglutaminyl-L-lysyl-D-alanyl-D-alanine. ATP + Undecaprenyl-diphospho-N-acetylmuramoyl-(N-acetylglucosamine)-L-alanyl-gamma-D-glutamyl-L-lysyl-D-alanyl-D-alanine + Ammonia <=> ADP + Orthophosphate + Undecaprenyl-diphospho-N-acetylmuramoyl-(N-acetylglucosamine)-L-alanyl-D-isoglutaminyl-L-lysyl-D-alanyl-D-alanine (R05030, EC 6.3.5.13). Catalysed by lipid II isoglutaminyl synthase (glutamine-hydrolysing): cobQ (NCTC3166_00758); lipid II isoglutaminyl synthase (glutamine-hydrolysing): NCTC3166_00759.
* Undecaprenyl-diphospho-N-acetylmuramoyl-(N-acetylglucosamine)-L-alanyl-gamma-D-glutamyl-L-lysyl-D-alanyl-D-alanine => Undecaprenyl-diphospho-N-acetylmuramoyl-(N-acetylglucosamine)-L-alanyl-gamma-D-glutamyl-L-lysyl-(L-alanyl)-D-alanyl-D-alanine. L-Alanyl-tRNA + Undecaprenyl-diphospho-N-acetylmuramoyl-(N-acetylglucosamine)-L-alanyl-gamma-D-glutamyl-L-lysyl-D-alanyl-D-alanine <=> tRNA(Ala) + Undecaprenyl-diphospho-N-acetylmuramoyl-(N-acetylglucosamine)-L-alanyl-gamma-D-glutamyl-L-lysyl-(L-alanyl)-D-alanyl-D-alanine (R08779, EC 2.3.2.10). Catalysed by serine/alanine adding enzyme: murM (NCTC3166_01379).
* Undecaprenyl-diphospho-N-acetylmuramoyl-(N-acetylglucosamine)-L-alanyl-gamma-D-glutamyl-L-lysyl-(L-alanyl)-D-alanyl-D-alanine => Undecaprenyl-diphospho-N-acetylmuramoyl-(N-acetylglucosamine)-L-alanyl-gamma-D-glutamyl-L-lysyl-(L-alanyl-L-alanyl)-D-alanyl-D-alanine. L-Alanyl-tRNA + Undecaprenyl-diphospho-N-acetylmuramoyl-(N-acetylglucosamine)-L-alanyl-gamma-D-glutamyl-L-lysyl-(L-alanyl)-D-alanyl-D-alanine <=> tRNA(Ala) + Undecaprenyl-diphospho-N-acetylmuramoyl-(N-acetylglucosamine)-L-alanyl-gamma-D-glutamyl-L-lysyl-(L-alanyl-L-alanyl)-D-alanyl-D-alanine (R08780, EC 2.3.2.-). Catalysed by alanine adding enzyme: fibB (NCTC3166_01380).
* UDP-N-acetylmuramoyl-L-alanyl-gamma-D-glutamyl-meso-2,6-diaminopimelate + D-Alanyl-D-alanine => UDP-N-acetylmuramoyl-L-alanyl-D-glutamyl-6-carboxy-L-lysyl-D-alanyl-D-alanine. ATP + UDP-N-acetylmuramoyl-L-alanyl-gamma-D-glutamyl-meso-2,6-diaminopimelate + D-Alanyl-D-alanine <=> ADP + Orthophosphate + UDP-N-acetylmuramoyl-L-alanyl-D-glutamyl-6-carboxy-L-lysyl-D-alanyl-D-alanine (R04617, EC 6.3.2.10). Catalysed by UDP-N-acetylmuramoyl-tripeptide--D-alanyl-D-alanine ligase: murF.
* UDP-N-acetylmuramoyl-L-alanyl-D-glutamyl-6-carboxy-L-lysyl-D-alanyl-D-alanine + di-trans,poly-cis-Undecaprenyl phosphate => Undecaprenyl-diphospho-N-acetylmuramoyl-L-alanyl-D-glutamyl-meso-2,6-diaminopimeloyl-D-alanyl-D-alanine. UDP-N-acetylmuramoyl-L-alanyl-D-glutamyl-6-carboxy-L-lysyl-D-alanyl-D-alanine + di-trans,poly-cis-Undecaprenyl phosphate <=> UMP + Undecaprenyl-diphospho-N-acetylmuramoyl-L-alanyl-D-glutamyl-meso-2,6-diaminopimeloyl-D-alanyl-D-alanine (R05630, EC 2.7.8.13). Catalysed by phospho-N-acetylmuramoyl-pentapeptide-transferase: mraY.
* Undecaprenyl-diphospho-N-acetylmuramoyl-L-alanyl-D-glutamyl-meso-2,6-diaminopimeloyl-D-alanyl-D-alanine => Undecaprenyl-diphospho-N-acetylmuramoyl-(N-acetylglucosamine)-L-alanyl-D-glutamyl-meso-2,6-diaminopimeloyl-D-alanyl-D-alanine. Undecaprenyl-diphospho-N-acetylmuramoyl-L-alanyl-D-glutamyl-meso-2,6-diaminopimeloyl-D-alanyl-D-alanine + UDP-N-acetyl-alpha-D-glucosamine <=> Undecaprenyl-diphospho-N-acetylmuramoyl-(N-acetylglucosamine)-L-alanyl-D-glutamyl-meso-2,6-diaminopimeloyl-D-alanyl-D-alanine + UDP (R05032, EC 2.4.1.227). Catalysed by UDP-N-acetylglucosamine--N-acetylmuramyl-(pentapeptide) pyrophosphoryl-undecaprenol N-acetylglucosamine transferase: murG.
* UDP-N-acetyl-3-(1-carboxyvinyl)-D-glucosamine => UDP-N-acetylmuramate. UDP-N-acetylmuramate + NADP+ <=> UDP-N-acetyl-3-(1-carboxyvinyl)-D-glucosamine + NADPH + H+ (R03192, EC 1.3.1.98). Catalysed by UDP-N-acetylmuramate dehydrogenase: murB.
* D-Alanine <=> D-Alanyl-D-alanine. ATP + 2 D-Alanine <=> ADP + Orthophosphate + D-Alanyl-D-alanine (R01150, EC 6.3.2.4). Catalysed by D-alanine-D-alanine ligase: ddlA (NCTC3166_00674).
* di-trans,poly-cis-Undecaprenol => di-trans,poly-cis-Undecaprenyl phosphate. ATP + di-trans,poly-cis-Undecaprenol <=> ADP + di-trans,poly-cis-Undecaprenyl phosphate (R05626, EC 2.7.1.66). Catalysed by undecaprenol kinase: dgkA (NCTC3166_01446).
* trans,trans-Farnesyl diphosphate => di-trans,poly-cis-Undecaprenyl diphosphate. trans,trans-Farnesyl diphosphate + 8 Isopentenyl diphosphate <=> di-trans,poly-cis-Undecaprenyl diphosphate + 8 Diphosphate (R06447, EC 2.5.1.31). Catalysed by undecaprenyl diphosphate synthase: uppS (NCTC3166_00350).
* di-trans,poly-cis-Undecaprenyl diphosphate => di-trans,poly-cis-Undecaprenyl phosphate. di-trans,poly-cis-Undecaprenyl diphosphate + H2O <=> di-trans,poly-cis-Undecaprenyl phosphate + Orthophosphate (R05627, EC 3.6.1.27). Catalysed by undecaprenyl-diphosphatase: uppP (NCTC3166_00420).

## Other genes on the map
* pbp1B (NCTC3166_00205): penicillin-binding protein 1B [K03693]
* pbp3 (NCTC3166_00429): penicillin-binding protein 3 [K07258; EC 3.4.16.4]
* pbpX (NCTC3166_00492): Penicillin-binding protein 2X [K12556]
* pbp1A (NCTC3166_00503): penicillin-binding protein 1A [K05366; EC 2.4.99.28, 3.4.16.4]
* pbpB (NCTC3166_00672): penicillin-binding protein 2B [K00687]
* NCTC3166_00925: D-alanyl-D-alanine carboxypeptidase [K07260; EC 3.4.17.14]
* rodA (NCTC3166_01365): rod shape determining protein (cell-cycle protein) [K05837; EC 2.4.99.28]
* ftsW (NCTC3166_01384): FtsW/RodA/SpoVE family cell division protein [K03588; EC 2.4.99.28]
* NCTC3166_01675: D-alanyl-D-alanine carboxypeptidase [K07260; EC 3.4.17.14]
* pbp2A (NCTC3166_01871): penicillin-binding protein 2A [K12555; EC 2.4.99.28, 3.4.16.4]

## Compounds on the reference map, across all species
UDP-N-acetyl-alpha-D-glucosamine; D-Alanine; trans,trans-Farnesyl diphosphate; UDP-N-acetylmuramoyl-L-alanyl-D-glutamate; D-Alanyl-D-alanine; UDP-N-acetylmuramate; UDP-N-acetylmuramoyl-L-alanine; di-trans,poly-cis-Undecaprenyl diphosphate; UDP-N-acetyl-3-(1-carboxyvinyl)-D-glucosamine; UDPMurNAc(oyl-L-Ala-D-gamma-Glu-L-Lys-D-Ala-D-Ala); MurAc(oyl-L-Ala-D-gamma-Glu-L-Lys-D-Ala-D-Ala)-diphospho-undecaprenol; UDP-N-acetylmuramoyl-L-alanyl-gamma-D-glutamyl-meso-2,6-diaminopimelate; UDP-N-acetylmuramoyl-L-alanyl-D-glutamyl-6-carboxy-L-lysyl-D-alanyl-D-alanine; UDP-N-acetylmuramoyl-L-alanyl-gamma-D-glutamyl-L-lysine; Undecaprenyl-diphospho-N-acetylmuramoyl-(N-acetylglucosamine)-L-alanyl-gamma-D-glutamyl-L-lysyl-D-alanyl-D-alanine; Undecaprenyl-diphospho-N-acetylmuramoyl-(N-acetylglucosamine)-L-alanyl-D-isoglutaminyl-L-lysyl-D-alanyl-D-alanine; Undecaprenyl-diphospho-N-acetylmuramoyl-(N-acetylglucosamine)-L-alanyl-D-isoglutaminyl-L-lysyl-(glycyl)5-D-alanyl-D-alanine; Crosslinked peptidoglycan; Undecaprenyl-diphospho-N-acetylmuramoyl-L-alanyl-D-glutamyl-meso-2,6-diaminopimeloyl-D-alanyl-D-alanine; Undecaprenyl-diphospho-N-acetylmuramoyl-(N-acetylglucosamine)-L-alanyl-D-glutamyl-meso-2,6-diaminopimeloyl-D-alanyl-D-alanine; Undecaprenyl-diphospho-N-acetylmuramoyl-(N-acetylglucosamine)-L-alanyl-D-isoglutaminyl-L-lysyl-(glycyl)-D-alanyl-D-alanine; Undecaprenyl-diphospho-N-acetylmuramoyl-(N-acetylglucosamine)-L-alanyl-D-isoglutaminyl-L-lysyl-(glycyl)3-D-alanyl-D-alanine; Undecaprenyl-diphospho-N-acetylmuramoyl-(N-acetylglucosamine)-L-alanyl-gamma-D-glutamyl-L-lysyl-(L-alanyl-L-alanyl)-D-alanyl-D-alanine; Undecaprenyl-diphospho-N-acetylmuramoyl-(N-acetylglucosamine)-L-alanyl-gamma-D-glutamyl-L-lysyl-(L-alanyl)-D-alanyl-D-alanine; di-trans,poly-cis-Undecaprenyl phosphate; di-trans,poly-cis-Undecaprenol; UDP-N-acetyl-alpha-D-muramoyl-L-alanyl-L-glutamate

## Related pathways
* D-Amino acid metabolism; Amino sugar and nucleotide sugar metabolism; Terpenoid backbone biosynthesis
